Pentose phosphate pathway in Marinomonas balearica

Class: Carbohydrate degradation. Proteins placed by automatic annotation (unreviewed entries).

Sub-pathway: D-ribose 5-phosphate from D-ribulose 5-phosphate (non-oxidative stage)
Step 1 of 1: ribose-5-phosphate isomerase (EC 5.3.1.6). Genes: rpiA (DFP79_3516, A0A4R6M4F0)
  aldehydo-D-ribose 5-phosphate = D-ribulose 5-phosphate [RHEA:14657]

Sub-pathway: D-glyceraldehyde 3-phosphate and beta-D-fructose 6-phosphate from D-ribose 5-phosphate and D-xylulose 5-phosphate (non-oxidative stage)
Step 2 of 3: transaldolase (EC 2.2.1.2). Genes: tal (DFP79_0924, A0A4R6MF47)
  D-sedoheptulose 7-phosphate + D-glyceraldehyde 3-phosphate = D-erythrose 4-phosphate + beta-D-fructose 6-phosphate [RHEA:17053]

Sub-pathway: D-ribulose 5-phosphate from D-glucose 6-phosphate (oxidative stage)
Step 1 of 3: glucose-6-phosphate dehydrogenase (NADP(+)) (EC 1.1.1.49); glucose-6-phosphate dehydrogenase [NAD(P)(+)] (EC 1.1.1.363). Genes: zwf (DFP79_1855, A0A4R6MAD1)
  D-glucose 6-phosphate + NADP(+) = 6-phospho-D-glucono-1,5-lactone + NADPH + H(+) [RHEA:15841]
Step 3 of 3: phosphogluconate dehydrogenase (NADP(+)-dependent, decarboxylating) (EC 1.1.1.44). Genes: DFP79_2863 (A0A4R6M6S2)
  6-phospho-D-gluconate + NADP(+) = D-ribulose 5-phosphate + CO2 + NADPH [RHEA:10116]
